# Pyrimidine metabolism - Alteromonas pelagimontana
KEGG pathway apel00240
Organism: Alteromonas pelagimontana (Prokaryotes > Bacteria > other Gammaproteobacteria > Alteromonas)
Projected from a reference pathway through KEGG orthologs, so not all of it need apply to this organism.
Class: Metabolism > Nucleotide metabolism

[Pyrimidine ribonucleotide biosynthesis, UMP => UDP/UTP,CDP/CTP (module M00052, complete in this genome)]
1. UMP <=> UDP. ATP + UMP <=> ADP + UDP (R00158, EC 2.7.4.22). Catalysed by uridylate kinase: pyrH (CA267_013905).
2. UDP <=> UTP. ATP + UDP <=> ADP + UTP (R00156, EC 2.7.4.6). Catalysed by nucleoside-diphosphate kinase: ndk (CA267_015380).
3. UTP => CTP. ATP + UTP + Ammonia <=> ADP + Orthophosphate + CTP (R00571, EC 6.3.4.2). Catalysed by CTP synthase: CA267_013635. Alternatively: ATP + UTP + L-Glutamine + H2O <=> ADP + Orthophosphate + CTP + L-Glutamate (R00573, EC 6.3.4.2). Catalysed by CTP synthase: CA267_013635.
4. CTP <=> CDP. ATP + CDP <=> ADP + CTP (R00570, EC 2.7.4.6). Catalysed by nucleoside-diphosphate kinase: ndk.

[Deoxyribonucleotide biosynthesis, ADP/GDP/CDP/UDP => dATP/dGTP/dCTP/dUTP (module M00053, complete in this genome)]
1. ADP => dADP. dADP + Thioredoxin disulfide + H2O <=> Thioredoxin + ADP (R02017, EC 1.17.4.1). Catalysed by ribonucleoside-diphosphate reductase alpha chain: nrdA (CA267_000360); ribonucleoside-diphosphate reductase beta chain: nrdB (CA267_000365).
2. dADP => dATP. ATP + dADP <=> ADP + dATP (R01137, EC 2.7.4.6). Catalysed by nucleoside-diphosphate kinase: ndk.
3. New starting compound: GDP => dGDP. dGDP + Thioredoxin disulfide + H2O <=> GDP + Thioredoxin (R02019, EC 1.17.4.1). Catalysed by ribonucleoside-diphosphate reductase alpha chain: nrdA; ribonucleoside-diphosphate reductase beta chain: nrdB.
4. dGDP => dGTP. ATP + dGDP <=> ADP + dGTP (R01857, EC 2.7.4.6). Catalysed by nucleoside-diphosphate kinase: ndk.
5. New starting compound: CDP => dCDP. dCDP + Thioredoxin disulfide + H2O <=> Thioredoxin + CDP (R02024, EC 1.17.4.1). Catalysed by ribonucleoside-diphosphate reductase alpha chain: nrdA; ribonucleoside-diphosphate reductase beta chain: nrdB.
6. dCDP <=> dCTP. ATP + dCDP <=> ADP + dCTP (R02326, EC 2.7.4.6). Catalysed by nucleoside-diphosphate kinase: ndk.
7. New starting compound: UDP => dUDP. dUDP + Thioredoxin disulfide + H2O <=> Thioredoxin + UDP (R02018, EC 1.17.4.1). Catalysed by ribonucleoside-diphosphate reductase alpha chain: nrdA; ribonucleoside-diphosphate reductase beta chain: nrdB.
8. dUDP <=> dUTP. ATP + dUDP <=> ADP + dUTP (R02331, EC 2.7.4.6). Catalysed by nucleoside-diphosphate kinase: ndk.

[De novo pyrimidine biosynthesis, glutamine (+ PRPP) => UMP (module M00051, partly present)]
1. L-Glutamine => Carbamoyl phosphate. 2 ATP + L-Glutamine + HCO3- + H2O <=> 2 ADP + Orthophosphate + L-Glutamate + Carbamoyl phosphate (R00575, EC 6.3.5.5). Catalysed by carbamoyl-phosphate synthase large subunit: carB (CA267_002375); carbamoyl-phosphate synthase small subunit: carA (CA267_002380).
2. Carbamoyl phosphate => N-Carbamoyl-L-aspartate. Carbamoyl phosphate + L-Aspartate <=> Orthophosphate + N-Carbamoyl-L-aspartate (R01397, EC 2.1.3.2). Catalysed by aspartate carbamoyltransferase catalytic subunit: CA267_007185, CA267_018770.
3. N-Carbamoyl-L-aspartate <=> (S)-Dihydroorotate. (S)-Dihydroorotate + H2O <=> N-Carbamoyl-L-aspartate (R01993, EC 3.5.2.3). Catalysed by dihydroorotase: pyrC (CA267_011765).
4. (S)-Dihydroorotate <=> Orotate. (S)-Dihydroorotate + Quinone <=> Orotate + Hydroquinone (R01868, EC 1.3.5.2). Catalysed by dihydroorotate dehydrogenase: pyrD (CA267_018580).
5. Orotate + 5-Phospho-alpha-D-ribose 1-diphosphate <=> Orotidine 5'-phosphate. Orotidine 5'-phosphate + Diphosphate <=> Orotate + 5-Phospho-alpha-D-ribose 1-diphosphate (R01870, EC 2.4.2.10). Catalysed by orotate phosphoribosyltransferase: pyrE (CA267_009015).
6. Orotidine 5'-phosphate => UMP. Orotidine 5'-phosphate <=> UMP + CO2 (R00965, EC 4.1.1.23). Catalysed by orotidine-5'-phosphate decarboxylase: pyrF (CA267_000310).

[Pyrimidine deoxyribonucleotide biosynthesis, UDP => dTTP (module M00938, partly present)]
1. UDP => dUDP. Reaction R02018 (nrdA, nrdB), as in step 7 of module M00053.
2. dUDP <=> dUTP. Reaction R02331 (ndk), as in step 8 of module M00053.
3. dUTP => dUMP. Reaction R02100. No gene is listed for this step.
4. dUMP => dTMP. dUMP + 5,10-Methylenetetrahydrofolate <=> Dihydrofolate + dTMP (R02101, EC 2.1.1.45). Catalysed by thymidylate synthase: CA267_006215.
5. dTMP => dTDP. ATP + dTMP <=> ADP + dTDP (R02094, EC 2.7.4.9). Catalysed by dTMP kinase: CA267_000845.
6. dTDP <=> dTTP. ATP + dTDP <=> ADP + dTTP (R02093, EC 2.7.4.6). Catalysed by nucleoside-diphosphate kinase: ndk.

[Further reactions]
- Uracil => UMP. UMP + Diphosphate <=> Uracil + 5-Phospho-alpha-D-ribose 1-diphosphate (R00966, EC 2.4.2.9). Catalysed by uracil phosphoribosyltransferase: upp (CA267_014835).
- UMP => Uridine. UMP + H2O <=> Uridine + Orthophosphate (R00963, EC 3.1.3.5). Catalysed by 5'/3'-nucleotidase: surE (CA267_006290).
- Uridine => UMP. ATP + Uridine <=> ADP + UMP (R00964, EC 2.7.1.48). Catalysed by uridine kinase: udk (CA267_012685).
- UMP => Uracil. UMP + H2O <=> Uracil + D-Ribose 5-phosphate (R12955, EC 3.2.2.10). Catalysed by pyrimidine/purine-5'-nucleotide nucleosidase: CA267_013820.
- Uridine => UMP. UTP + Uridine <=> UDP + UMP (R00967). Catalysed by uridine kinase: udk.
- Uridine => UMP. GTP + Uridine <=> GDP + UMP (R00968, EC 2.7.1.48). Catalysed by uridine kinase: udk.
- Uridine => UMP. ITP + Uridine <=> IDP + UMP (R00970). Catalysed by uridine kinase: udk.
- Uridine <=> Uracil. Uridine + Orthophosphate <=> Uracil + alpha-D-Ribose 1-phosphate (R01876, EC 2.4.2.2). Catalysed by purine/pyrimidine-nucleoside phosphorylase: CA267_002250.
- Uridine => UMP. dGTP + Uridine <=> dGDP + UMP (R01880). Catalysed by uridine kinase: udk.
- Uridine => UMP. dTTP + Uridine <=> dTDP + UMP (R02097). Catalysed by uridine kinase: udk.
- Uridine => UMP. dCTP + Uridine <=> dCDP + UMP (R02327). Catalysed by uridine kinase: udk.
- Uridine => UMP. dUTP + Uridine <=> dUDP + UMP (R02332). Catalysed by uridine kinase: udk.
- dUMP => dUDP. ATP + dUMP <=> ADP + dUDP (R02098, EC 2.7.4.9). Catalysed by dTMP kinase: CA267_000845.
- dUMP => Deoxyuridine. dUMP + H2O <=> Deoxyuridine + Orthophosphate (R02102, EC 3.1.3.5, 3.1.3.89). Catalysed by 5'/3'-nucleotidase: surE; 5'-deoxynucleotidase: yfbR (CA267_000790), yfbR (CA267_016890).
- Deoxyuridine => dUMP. ATP + Deoxyuridine <=> ADP + dUMP (R02099, EC 2.7.1.21). Catalysed by thymidine kinase: CA267_014870.
- dTMP => Thymidine. dTMP + H2O <=> Thymidine + Orthophosphate (R01569, EC 3.1.3.5, 3.1.3.89). Catalysed by 5'/3'-nucleotidase: surE; 5'-deoxynucleotidase: yfbR.
- Thymidine => dTMP. ATP + Thymidine <=> ADP + dTMP (R01567, EC 2.7.1.21). Catalysed by thymidine kinase: CA267_014870.
- dTMP => Thymine. dTMP + H2O <=> Thymine + 2-Deoxy-D-ribose 1-phosphate (R12956, EC 3.2.2.10). Catalysed by pyrimidine/purine-5'-nucleotide nucleosidase: CA267_013820.
- Thymidine <=> Thymine + 2-Deoxy-D-ribose 1-phosphate. Thymidine + Orthophosphate <=> Thymine + 2-Deoxy-D-ribose 1-phosphate (R01570, EC 2.4.2.2). Catalysed by purine/pyrimidine-nucleoside phosphorylase: CA267_002250.
- dTTP => dTMP. dTTP + H2O <=> dTMP + Diphosphate (R11323, EC 3.6.1.9, 3.6.1.-). Catalysed by nucleoside triphosphate diphosphatase: mazG (CA267_005465); nucleoside triphosphate pyrophosphatase: maf (CA267_011125).
- UTP => UMP. UTP + H2O <=> UMP + Diphosphate (R00662, EC 3.6.1.9, 3.6.1.-). Catalysed by nucleoside triphosphate diphosphatase: mazG; nucleoside triphosphate pyrophosphatase: maf.
- CTP => CMP. CTP + H2O <=> CMP + Diphosphate (R00515, EC 3.6.1.9, 3.6.1.-). Catalysed by nucleoside triphosphate diphosphatase: mazG; nucleoside triphosphate pyrophosphatase: maf.
- CMP => Cytosine. CMP + H2O <=> Cytosine + D-Ribose 5-phosphate (R00510, EC 3.2.2.10). Catalysed by pyrimidine/purine-5'-nucleotide nucleosidase: CA267_013820.
- Cytosine <=> Cytidine. Cytidine + Orthophosphate <=> Cytosine + alpha-D-Ribose 1-phosphate (R02296, EC 2.4.2.2). Catalysed by purine/pyrimidine-nucleoside phosphorylase: CA267_002250.
- Cytidine => CMP. ATP + Cytidine <=> ADP + CMP (R00513, EC 2.7.1.48). Catalysed by uridine kinase: udk.
- CMP => Cytidine. CMP + H2O <=> Cytidine + Orthophosphate (R00511, EC 3.1.3.5). Catalysed by 5'/3'-nucleotidase: surE.
- Cytidine => CMP. UTP + Cytidine <=> UDP + CMP (R00516). Catalysed by uridine kinase: udk.
- CMP <=> CDP. ATP + CMP <=> ADP + CDP (R00512, EC 2.7.4.25). Catalysed by CMP/dCMP kinase: cmk (CA267_000335).
- dCMP => Deoxycytidine. dCMP + H2O <=> Deoxycytidine + Orthophosphate (R01664, EC 3.1.3.5, 3.1.3.89). Catalysed by 5'/3'-nucleotidase: surE; 5'-deoxynucleotidase: yfbR.
- dCMP <=> dCDP. ATP + dCMP <=> ADP + dCDP (R01665, EC 2.7.4.25). Catalysed by CMP/dCMP kinase: cmk.
- 2'-Deoxy-5-hydroxymethylcytidine-5'-diphosphate => 2'-Deoxy-5-hydroxymethylcytidine-5'-triphosphate. 2'-Deoxy-5-hydroxymethylcytidine-5'-diphosphate + ATP <=> 2'-Deoxy-5-hydroxymethylcytidine-5'-triphosphate + ADP (R00139, EC 2.7.4.6). Catalysed by nucleoside-diphosphate kinase: ndk.
- Deoxycytidine => Deoxyuridine. Deoxycytidine + H2O <=> Deoxyuridine + Ammonia (R02485, EC 3.5.4.5). Catalysed by cytidine deaminase: cdd (CA267_017900).
- dCTP => dUTP. dCTP + H2O <=> dUTP + Ammonia (R02325, EC 3.5.4.13). Catalysed by dCTP deaminase: dcd (CA267_016640).
- Cytidine => CMP. GTP + Cytidine <=> GDP + CMP (R00517, EC 2.7.1.48). Catalysed by uridine kinase: udk.
- Cytidine => CMP. dATP + Cytidine <=> dADP + CMP (R01548). Catalysed by uridine kinase: udk.
- Cytidine => Uridine. Cytidine + H2O <=> Uridine + Ammonia (R01878, EC 3.5.4.5). Catalysed by cytidine deaminase: cdd.
- Cytidine => CMP. dGTP + Cytidine <=> dGDP + CMP (R02091). Catalysed by uridine kinase: udk.
- Cytidine => CMP. dCTP + Cytidine <=> dCDP + CMP (R02371). Catalysed by uridine kinase: udk.
- Cytidine => CMP. dUTP + Cytidine <=> dUDP + CMP (R02372). Catalysed by uridine kinase: udk.
- 3'-UMP => Uridine. 3'-UMP + H2O <=> Uridine + Orthophosphate (R01877, EC 3.1.3.6). Catalysed by 5'/3'-nucleotidase: surE.
- 3'-CMP => Cytidine. 3'-CMP + H2O <=> Cytidine + Orthophosphate (R02370, EC 3.1.3.6). Catalysed by 5'/3'-nucleotidase: surE.

[Compounds on the reference map, across all species]
UDP; DNA; RNA; CMP; CTP; L-Glutamine; UTP; Urea; beta-Alanine; UMP; Uracil; CDP; 5-Phospho-alpha-D-ribose 1-diphosphate; Carbamoyl phosphate; Thymine; Thymidine; 3-Oxopropanoate; dCMP; Orotate; Uridine; (S)-Dihydroorotate; dTDP; dTMP; dUMP; Cytosine; Malonate; 5,6-Dihydrouracil; N-Carbamoyl-L-aspartate; dCTP; dTTP; dUTP; Cytidine; Deoxyuridine; 2-Deoxy-D-ribose 1-phosphate; dCDP; Barbiturate; Deoxycytidine; 3',5'-Cyclic CMP; 3-Hydroxypropanoate; Orotidine 5'-phosphate; Pseudouridine 5'-phosphate; (R)-3-Amino-2-methylpropanoate; dUDP; 3'-UMP; Carbamate; Pseudouridine; Methylmalonate; 2',3'-Cyclic CMP; 2',3'-Cyclic UMP; 5-Methylcytosine; 3-Ureidopropionate; 5-Hydroxymethyldeoxycytidylate; 5-Methylbarbiturate; 3'-CMP; P1,P4-Bis(5'-uridyl) tetraphosphate; 2'-Deoxy-5-hydroxymethylcytidine-5'-diphosphate; 2'-Deoxy-5-hydroxymethylcytidine-5'-triphosphate; 3-Oxo-3-ureidopropanoate; (Z)-3-Ureidoacrylate peracid; (Z)-3-Peroxyaminoacrylate; Aminoacrylate; Ureidoacrylate; 3-Oxo-3-ureidoisobutyrate; (R)-5,6-Dihydrothymine; (R)-3-Ureidoisobutyrate; 3',5'-Cyclic UMP

[Modules complete in this genome]
- Pyrimidine ribonucleotide biosynthesis, UMP => UDP/UTP,CDP/CTP (M00052)
- Deoxyribonucleotide biosynthesis, ADP/GDP/CDP/UDP => dATP/dGTP/dCTP/dUTP (M00053)

[Related pathways]
- Pentose phosphate pathway; Arginine biosynthesis; Alanine, aspartate and glutamate metabolism; Valine, leucine and isoleucine degradation; beta-Alanine metabolism
